Organism: Periconia macrospinosa. Proteins placed by automatic annotation (unreviewed entries).

Other members. Genes: DM02DRAFT_570451 (A0A2V1DCQ8), DM02DRAFT_719857 (A0A2V1DH55), DM02DRAFT_532828 (A0A2V1DHI6), DM02DRAFT_644407 (A0A2V1DIM3), DM02DRAFT_565880 (A0A2V1DKM5), DM02DRAFT_61888 (A0A2V1DL84), DM02DRAFT_530079 (A0A2V1DL85), DM02DRAFT_396340 (A0A2V1DSL8), DM02DRAFT_654458 (A0A2V1DT41), DM02DRAFT_589698 (A0A2V1DVX9), DM02DRAFT_700826 (A0A2V1DWK7), DM02DRAFT_308243 (A0A2V1DWM4), DM02DRAFT_586654 (A0A2V1E139), DM02DRAFT_611671 (A0A2V1E4U6), DM02DRAFT_714327 (A0A2V1EAN0), DM02DRAFT_579684 (A0A2V1EBA5)

Pathway: glycosylphosphatidylinositol-anchor biosynthesis (glycolipid biosynthesis) in Periconia macrospinosa.
